# Amino sugar and nucleotide sugar metabolism - Candidiatus Paracoxiella cheracis
KEGG pathway cchr00520
Organism: Candidiatus Paracoxiella cheracis (Prokaryotes > Bacteria > other Gammaproteobacteria > Paracoxiella)
Derived from the reference map by orthology, which does not show that the pathway is active here.
Only part of this genome's gene assignments is listed here.
Class: Metabolism > Glycan biosynthesis and metabolism

UDP-MurNAc biosynthesis, Fru-6P => UDP-MurNAc (module M00995, complete in this genome):
(1) D-Fructose 6-phosphate => D-Glucosamine 6-phosphate. L-Glutamine + D-Fructose 6-phosphate <=> L-Glutamate + D-Glucosamine 6-phosphate (R00768, EC 2.6.1.16). Catalysed by glutamine---fructose-6-phosphate transaminase (isomerizing): glmS (ACJMKR_00850).
(2) D-Glucosamine 6-phosphate <=> alpha-D-Glucosamine 1-phosphate. alpha-D-Glucosamine 1-phosphate <=> D-Glucosamine 6-phosphate (R02060, EC 5.4.2.10). Catalysed by phosphoglucosamine mutase: glmM (ACJMKR_08315).
(3) alpha-D-Glucosamine 1-phosphate => N-Acetyl-alpha-D-glucosamine 1-phosphate. Acetyl-CoA + alpha-D-Glucosamine 1-phosphate <=> CoA + N-Acetyl-alpha-D-glucosamine 1-phosphate (R05332, EC 2.3.1.157). Catalysed by bifunctional UDP-N-acetylglucosamine pyrophosphorylase / glucosamine-1-phosphate N-acetyltransferase: glmU (ACJMKR_00290).
(4) N-Acetyl-alpha-D-glucosamine 1-phosphate => UDP-N-acetyl-alpha-D-glucosamine. UTP + N-Acetyl-alpha-D-glucosamine 1-phosphate <=> Diphosphate + UDP-N-acetyl-alpha-D-glucosamine (R00416, EC 2.7.7.23). Catalysed by bifunctional UDP-N-acetylglucosamine pyrophosphorylase / glucosamine-1-phosphate N-acetyltransferase: glmU.
(5) UDP-N-acetyl-alpha-D-glucosamine => UDP-N-acetyl-3-(1-carboxyvinyl)-D-glucosamine. Phosphoenolpyruvate + UDP-N-acetyl-alpha-D-glucosamine <=> UDP-N-acetyl-3-(1-carboxyvinyl)-D-glucosamine + Orthophosphate (R00660, EC 2.5.1.7). Catalysed by UDP-N-acetylglucosamine 1-carboxyvinyltransferase: murA (ACJMKR_02825).
(6) UDP-N-acetyl-3-(1-carboxyvinyl)-D-glucosamine => UDP-N-acetylmuramate. UDP-N-acetylmuramate + NAD+ <=> UDP-N-acetyl-3-(1-carboxyvinyl)-D-glucosamine + NADH + H+ (R03191, EC 1.3.1.98). Catalysed by UDP-N-acetylmuramate dehydrogenase: murB (ACJMKR_02555). Alternatively: UDP-N-acetylmuramate + NADP+ <=> UDP-N-acetyl-3-(1-carboxyvinyl)-D-glucosamine + NADPH + H+ (R03192, EC 1.3.1.98). Catalysed by UDP-N-acetylmuramate dehydrogenase: murB.

Further reactions:
  N-Acetylmuramic acid 6-phosphate => N-Acetylmuramate. N-Acetylmuramic acid 6-phosphate + H2O <=> N-Acetylmuramate + Orthophosphate (R11785, EC 3.1.3.105). Catalysed by N-acetyl-D-muramate 6-phosphate phosphatase: gph (ACJMKR_01975).
  D-Glucose 1-phosphate <=> UDP-glucose. UTP + D-Glucose 1-phosphate <=> Diphosphate + UDP-glucose (R00289, EC 2.7.7.9). Catalysed by UTP--glucose-1-phosphate uridylyltransferase: galU (ACJMKR_07460).
  alpha-D-Glucose 6-phosphate <=> beta-D-Fructose 6-phosphate (R02740, EC 5.3.1.9). Catalysed by glucose-6-phosphate isomerase: pgi (ACJMKR_07465).
  alpha-D-Glucose 6-phosphate <=> D-Fructose 6-phosphate (R13199, EC 5.3.1.9). Catalysed by glucose-6-phosphate isomerase: pgi.

Modules complete in this genome:
  UDP-GlcNAc biosynthesis, prokaryotes, Fru-6P => UDP-GlcNAc (M00909)
  UDP-MurNAc biosynthesis, Fru-6P => UDP-MurNAc (M00995)
  UDP-MurNAc biosynthesis, anhMurNAc => UDP-MurNAc (M00996)
